Reactions with no subsystem in uncultured Gardnerella sp.
Subsystem of 293424.5 (emmamglass/bacterialvaginosis_interactions), a genome-scale metabolic model of uncultured Gardnerella sp.. It holds 110 reactions and 26 genes.
The model names genes by KEGG entries, such as gva:HMPREF0424_1199. These are probably homologs, not this organism's own genes.

1. biotin carboxylase (rxn34708_c), EC 6.3.4.14
   H2CO3 + Holo-[carboxylase] + ATP <=> Carboxybiotin-carboxyl-carrier protein + ADP + Phosphate + H+  (cytosol)
   Genes: gva:HMPREF0424_1199

2. O3-Acetyl-L-serine acetate-lyase (adding hydrogen sulfide) (rxn33241_c), EC 2.5.1.47, 2.5.1.49
   H2S2O3 + O-Acetyl-L-serine + trdrd <=> Acetate + L-Cysteine + H+ + Sulfite + trdox  (cytosol)
   Genes: gvg:HMPREF0421_21031 or pfla:Pflav_073950

3. Phenyl Acetate Acetylhydrolase (rxn00924_c), EC 3.1.1.2
   Phenol + Acetate + H+ <=> PACT + H2O  (cytosol)

4. Hydrogen Sulfide Nadp Oxidoreductase (rxn31408_c)
   3 H2O + NADP + H2S <=> NADPH + 5 H+ + Sulfite  (cytosol)

5. Protein biosynthesis (protein_rxn)
   0.05 L-Histidine + 0.05 L-Tryptophan + 0.5 L-Alanine + 0.25 L-Arginine + 0.5 L-Asparagine + 0.5 L-Aspartate + 0.05 L-Cysteine + 0.25 L-Glutamine + 0.5 L-Glutamate + 0.5 Glycine + 0.5 L-Isoleucine + 0.5 L-Leucine + 0.5 L-Lysine + 0.25 L-Methionine + 0.5 L-Phenylalanine + 0.25 L-Proline + 0.5 L-Serine + 0.5 L-Threonine + 0.25 L-Tyrosine + 0.5 L-Valine + H2O + 20 ATP => Protein biosynthesis + 20 ADP + 20 Phosphate  (cytosol)

6. Biomass Reaction (biomass_GmPos)
   0.4 Protein biosynthesis + 0.15 RNA transcription + 0.05 DNA replication + 0.05 Lipid + 0.2 Cell Wall polymer + 0.2 Cofactor Pool + 20 H2O + 20 ATP => Biomass + 20 ADP + 20 Phosphate  (cytosol)

7. biotin synthase (ala-L producing) (rxn10089_c)
   L-Cysteine + Dethiobiotin => L-Alanine + 2 H+ + BIOT  (cytosol)

8. N-Acetylmuramoyl-Ala amidohydrolase (rxn02875_c), EC 3.5.1.28
   N-Acetylmuramoyl-Ala + H2O <=> N-Acetyl-D-muramoate + L-Alanine  (cytosol)
   Genes: cth:Cthe_0605 or lbh:Lbuc_2119 or aur:HMPREF9243_1865

9. aminopeptidase (ala-leu) (rxn30240_c)
   L-ala-L-leu + H2O <=> L-Leucine + L-Alanine  (cytosol)

10. aminopeptidase (ala-thr) (rxn30242_c)
   L-ala-L-thr + H2O <=> L-Alanine + L-Threonine  (cytosol)

11. aminopeptidase (ala-his) (rxn30239_c)
   L-ala-L-his + H2O <=> L-Alanine + L-Histidine  (cytosol)

12. aminopeptidase (met-ala) (rxn30247_c)
   L-met-L-ala + H2O <=> L-Alanine + L-Methionine  (cytosol)

13. aminopeptidase (ala-gln) (rxn30241_c)
   L-ala-L-gln + H2O <=> L-Alanine + L-Glutamine  (cytosol)

14. Cofactor Pool (cofactor_rxn)
   0.005 Thiamin + 0.005 Mn2+ + 0.005 Ca2+ + 0.005 Fe2+ + 0.005 BIOT + 0.005 PAN + 0.005 Pyridoxol + 0.005 Folate + 0.005 Nicotinamide + 0.005 ABEE + 0.005 Riboflavin + 0.005 Co2+ + 0.005 Mg + 0.005 Na+ + 0.005 K+ + 0.005 Cl- + 0.005 Acetyl-CoA + 0.0005 CoA + 0.0005 FAD + 0.005 NAD + 0.005 NADH + 0.005 NADP + 0.005 NADPH + 0.005 ATP + 0.005 ADP + 0.5 Phosphate + 0.005 PPi + 0.005 GTP + 0.005 GDP => Cofactor Pool  (cytosol)

15. CTP:tRNA cytidylyltransferase (rxn16221_c), EC 2.7.7.72
   CTP + tRNA with a 3' cytidine <=> tRNA with a 3' CC + PPi + H+  (cytosol)
   Genes: chu:CHU_2535

16. ATP:tRNA adenylyltransferase (rxn16223_c), EC 2.7.7.72
   tRNA with a 3' CC + ATP <=> tRNA with a 3' CCA end + PPi + H+  (cytosol)
   Genes: chu:CHU_2535

17. Pled (rxn26310_c), EC 2.7.7.65
   2 GTP <=> cdiGMP + 2 PPi + 2 H+  (cytosol)
   Genes: gba:J421_2715

18. Os03g0599800 protein (rxn21936_c), EC 5.4.99.30
   UDP-L-arabinofuranose <=> UDP-L-arabinose  (cytosol)
   Genes: gva:HMPREF0424_1179 or agv:OJF2_40660

19. ATP:adenylylsulfate 3'-phosphotransferase (rxn03372_c), EC 2.7.1.25
   Adenylylselenate + ATP <=> 3'-Phosphoadenylylselenate + ADP + H+  (cytosol)
   Genes: pmob:HG718_01310 or rpd:RPD_1153 or gak:X907_0578 or abq:ABAZ39_06030 or cgd:CR3_0514

20. tRNA-guanine:queuine tRNA-ribosyltransferase (rxn06485_c), EC 2.4.2.29
   Base Q + tRNA guanine <=> tRNA queuine + Guanine  (cytosol)
   Genes: gvh:HMPREF9231_0066

21. dTDPglucose 4-epimerase (rxn32605_c), EC 5.1.3.2
   dTDPglucose <=> dTDP-galactose  (cytosol)
   Genes: gvg:HMPREF0421_21174

22. Alpha-Amylase, Amy3, Putative / 1,4-Alpha-D-Glucan Glucanohydrolase, Putative (rxn31228_c), EC 3.2.1.1
   Starch <=> Dextrin  (cytosol)
   Genes: gvg:HMPREF0421_20243

23. Cyanoglycoside glucohydrolase (rxn32425_c), EC 3.2.1.21
   Cyanoglycoside + H2O <=> Cyanohydrin + D-Glucose  (cytosol)
   Genes: now:GBF35_11770

24. B-Galactosidase (rxn29965_c), EC 3.2.1.108, 3.2.1.23
   D-Glucose + Galactose => LACT + H2O  (cytosol)
   Genes: lrs:PX52LOC_03356 or bbp:BBPR_0482 or stv:V470_03170 or bbi:BBIF_0507

25. Monocarboxylic acid amide amidohydrolase (rxn06522_c), EC 3.5.1.4
   Monocarboxylic acid amide + H2O <=> Carboxylic acid + NH3  (cytosol)
   Genes: lagg:B0E33_10030

26. palmitoyl-UDP-glucosyltransferase (monoglucosyl) (rxn10280_c)
   1,2-Diacyl-sn-glycerol dihexadecanoyl + UDP-glucose <=> UDP + Monoglucosyl-1,2 dipalmitoylglycerol  (cytosol)

27. palmitoyl-UDP-glucosyltransferase (diglucosyl) (rxn10271_c)
   Monoglucosyl-1,2 dipalmitoylglycerol + UDP-glucose <=> Diglucosyl-1,2 dipalmitoylglycerol + UDP  (cytosol)

28. Lipid composition (lipid_rxn)
   0.005 Phosphatidylglycerophosphate ditetradecanoyl + 0.005 Phosphatidylglycerophosphate dihexadecanoyl + 0.005 Phosphatidylglycerol dioctadecanoyl + 0.005 Diglucosyl-1,2 dipalmitoylglycerol + 0.005 Diglucosyl-1,2 dimyristoylglycerol + 0.005 Monoglucosyl-1,2 dipalmitoylglycerol + 0.005 Monoglucosyl-1,2 dimyristoylglycerol => Lipid  (cytosol)

29. acyl-[acyl-carrier-protein] synthetase  (n-C8:0) (rxn08022_c), EC 6.2.1.20, 6.2.1.47
   octanoate + ATP + ACP <=> PPi + AMP + H+ + Octanoyl-ACP  (cytosol)

30. phosphatidylglycerol phosphate phosphatase (n-C16:0) (rxn09104_c), EC 3.1.3.27
   Phosphatidylglycerophosphate dihexadecanoyl + H2O <=> Phosphatidylglycerol dihexadecanoyl + Phosphate + H+  (cytosol)

31. Phospholipase A1 (phosphatidylglycerol, n-C16:0) (periplasm) (rxn09140_c), EC 3.1.1.32
   H2O + Phosphatidylglycerol dihexadecanoyl <=> H+ + Palmitate + 2-Acyl-sn-glycero-3-phosphoglycerol hexadecanoyl  (cytosol)

32. fatty acid synthase (n-C18:1) (rxn10667_c)
   Palmitate + 3 NADPH + O2 + 4 H+ + Malonyl-CoA <=> octadecenoate + 3 H2O + 3 NADP + CoA + CO2  (cytosol)

33. Fatty acid oxidation (octadecenoate) (rxn10643_c)
   8 H2O + ATP + 8 NAD + 9 CoA + 7 FAD + octadecenoate <=> 8 NADH + PPi + AMP + 9 Acetyl-CoA + 9 H+ + 7 FADH2  (cytosol)

34. fatty acid oxidation (tetradecansoyl-CoA), peroxisomal (rxn09463_c)
   Lignoceroyl-CoA + 3 H2O + 3 NAD + 3 O2 + 3 CoA <=> strcoa + 3 NADH + 3 Acetyl-CoA + 3 H2O2 + 3 H+  (cytosol)

35. Threonine dehydrogenase (rxn13847_c)
   Acetyl-CoA + Glycine + H2 => CoA + L-Threonine  (cytosol)

36. Lumped Ornithine Synthesis (rxn33990_c), EC 1.2.1.38, 2.3.1.11, 2.6.1.11
   H2O + ATP + NADPH + Acetyl-CoA + 2 L-Glutamate => 2,5-Diaminopentanoate + NADP + ADP + Phosphate + CoA + 2-Oxoglutarate + Acetate  (cytosol)

37. Arginase (rxn30090_c)
   H2O + L-Arginine <=> Urea + 2,5-Diaminopentanoate  (cytosol)

38. Fatty acid oxidation (double bond on odd num. carbon), peroxisomal (rxn09471_c)
   Tetradecenoyl-CoA + 6 H2O + 6 NAD + 5 O2 + 6 CoA <=> 6 NADH + 7 Acetyl-CoA + 5 H2O2 + 7 H+  (cytosol)

39. Phospholipase A1 (phosphatidate, n-C16:0) (periplasm) (rxn09126_c), EC 3.1.1.32
   1,2-dihexadecanoyl-sn-glycerol 3-phosphate + H2O <=> 2-hexadecanoyl-sn-glycerol 3-phosphate + H+ + Palmitate  (cytosol)

40. Lysophospholipase L2 (2-acylglycerophosphotidate, n-C16:0) (rxn08820_c), EC 3.1.1.5
   H2O + 2-hexadecanoyl-sn-glycerol 3-phosphate <=> 2 H+ + Glycerol-3-phosphate + Palmitate  (cytosol)

41. myristoyl-glycerol-3-phosphate O-acyltransferase (rxn10203_c), EC 2.3.1.15
   Glycerol-3-phosphate + Myristoyl-CoA <=> CoA + 1-tetradecanoyl-sn-glycerol 3-phosphate  (cytosol)

42. myristoyl-1-acylglycerol-3-phosphate O-acyltransferase (rxn10212_c), EC 2.3.1.51
   Myristoyl-CoA + 1-tetradecanoyl-sn-glycerol 3-phosphate + H+ <=> 1,2-ditetradecanoyl-sn-glycerol 3-phosphate + CoA  (cytosol)

43. CDP-Diacylglycerol pyrophostatase (n-C14:0) (rxn08200_c), EC 3.6.1.26
   CDP-1,2-ditetradecanoylglycerol + H2O <=> CMP + H+ + 1,2-ditetradecanoyl-sn-glycerol 3-phosphate  (cytosol)

44. diacylglycerol kinase (n-C14:0) (rxn08295_c), EC 2.7.1.107
   ATP + 1,2-Diacyl-sn-glycerol ditetradecanoyl <=> ADP + 1,2-ditetradecanoyl-sn-glycerol 3-phosphate  (cytosol)

45. Phosphatidylglycerol synthase (n-C14:0) (rxn09109_c), EC 2.7.8.5
   Glycerol-3-phosphate + CDP-1,2-ditetradecanoylglycerol <=> CMP + Phosphatidylglycerophosphate ditetradecanoyl  (cytosol)

46. Lysophospholipase L2 (2-acylglycerophosphoglycerol, n-C16:0) (rxn08848_c), EC 3.1.1.5
   2-Acyl-sn-glycero-3-phosphoglycerol hexadecanoyl + H2O <=> H+ + Palmitate + Glycerophosphoglycerol  (cytosol)

47. Lysophospholipase L1 (2-acylglycerophosphoglycerol, n-C18:0) (periplasm) (rxn08815_c), EC 3.1.1.5
   1-Acyl-sn-glycero-3-phosphoglycerol octadecanoyl + H2O <=> H+ + ocdca + Glycerophosphoglycerol  (cytosol)

48. Phospholipase A2 (phosphatidylglycerol, n-C18:0) (periplasm) (rxn09163_c), EC 3.1.1.4
   Phosphatidylglycerol dioctadecanoyl + H2O <=> ocdca + 1-Acyl-sn-glycero-3-phosphoglycerol octadecanoyl + H+  (cytosol)

49. Sodium Pump (rxn18910_c), EC 3.6.3.9, 7.2.2.l
   H2O [extracellular] + 2 K+ [extracellular] + 3 Na+ [extracellular] + ATP [cytosol] <=> 2 K+ [cytosol] + 3 Na+ [cytosol] + ADP [cytosol] + Phosphate [cytosol] + H+ [cytosol]

50. 5',5'''-P-1,P-4-tetraphosphate phosphorylase (rxn12854_c)
   ADP + GTP + H+ <=> H2O + Phosphate + AppppA  (cytosol)

51. RXN-3781 (rxn28275_c), EC 1.1.1.39
   L-Malate => Oxaloacetate + 2 H+  (cytosol)

52. Decaprenyl diphosphate synthase (rxn39069_c)
   Farnesyldiphosphate + 7 Isopentenyldiphosphate <=> (E,E,E,E,E,E,E,Z,Z) Decaprenyl diphosphate + 7 PPi + 7 H+  (cytosol)

53. undecaprenyl-diphosphate synthase (rxn30323_c)
   (E,E,E,E,E,E,E,Z,Z) Decaprenyl diphosphate + Isopentenyldiphosphate <=> PPi + H+ + Bactoprenyl diphosphate  (cytosol)

54. nicotinamide riboside kinase (rxn11355_c)
   ATP + D-Ribose + Nicotinamide <=> Nicotinamide ribonucleotide + H2O + ADP  (cytosol)

55. 4-Aminobenzoate Hydroxylase (rxn18920_c), EC 1.14.13.27
   ABEE + NADH-P-OR-NOP + O2 + 2 H+ <=> p-Aminophenol + NAD(P)+ + H2O + CO2  (cytosol)

56. 4-Hydroxybenzoate,Nad(P)H:Oxygen Oxidoreductase (1-Hydroxylating, Decarboxylating) (rxn17091_c), EC 1.14.13.64
   O2 + 2 H+ + 4-Hydroxybenzoate + NADH-P-OR-NOP <=> H2O + CO2 + Quinol + NAD(P)+  (cytosol)

57. rxn45151_c, EC 1.6.3.2
   O2 + 2 H+ + 2 NADH-P-OR-NOP <=> 2 H2O + 2 NAD(P)+  (cytosol)

58. aldehyde dehydrogenase (glyoxylate, NAD) (rxn05734_c)
   H2O + NAD + Glyoxalate <=> Oxalate + NADH + 2 H+  (cytosol)

59. UDP-N-acetylmuramate:L-alanyl-gamma-D-glutamyl-meso-diaminopimelate-D-alanine ligase (rxn09360_c)
   L-alanine-D-glutamate-meso-2,6-diaminoheptanedioate-D-alanine + ATP + UDP-MurNAc <=> UDP-N-acetylmuramoyl-L-alanyl-D-gamma-glutamyl-meso-2,6-diaminopimelate-D-alanine + ADP + Phosphate + H+  (cytosol)

60. UDP-N-acetylmuramoyl-L-alanyl-D-gamma-glutamyl-meso-2,6-diaminopimelate-D-alanine L,D-carboxypeptidase (rxn09359_c)
   UDP-N-acetylmuramoyl-L-alanyl-D-gamma-glutamyl-meso-2,6-diaminopimelate-D-alanine + H2O <=> D-Alanine + UDP-N-acetylmuramoyl-L-alanyl-D-gamma-glutamyl-meso-2-6-diaminopimelate  (cytosol)

61. UDP-N-acetylmuramate:L-alanyl-gamma-D-glutamyl-meso-diaminopimelate ligase (rxn09358_c)
   ATP + UDP-MurNAc + L-alanine-D-glutamate-meso-2,6-diaminoheptanedioate <=> ADP + Phosphate + H+ + UDP-N-acetylmuramoyl-L-alanyl-D-gamma-glutamyl-meso-2-6-diaminopimelate  (cytosol)

62. DNA replication (dna_rxn)
   dATP + TTP + 0.5 dCTP + 0.5 dGTP + 4 ATP + H2O => DNA replication + 4 ADP + 4 Phosphate + PPi  (cytosol)

63. (E)-Octaprenyl-Diphosphate:Isopentenyl-Diphosphate Octaprenyltranstransferase (rxn05028_c), EC 2.5.1.-, 2.5.1.84, 2.5.1.85
   Farnesylfarnesylgeraniol + Isopentenyldiphosphate => Solanesyl diphosphate + PPi + H+  (cytosol)

64. OPPSYN-RXN (rxn38904_c), EC 2.5.1.-
   Isopentenyldiphosphate + Solanesyl diphosphate => (2E,6E,10E,14E,18E,22E,26E,30E,34E)-3,7,11,15,19,23,27,31,35,39-decamethyltetraconta-2,6,10,14,18,22,26,30,34,38-decaen-1-yl diphosphate + PPi + H+  (cytosol)

65. undecaprenyl-diphosphate synthase (rxn30322_c)
   Isopentenyldiphosphate + (2E,6E,10E,14E,18E,22E,26E,30E,34E)-3,7,11,15,19,23,27,31,35,39-decamethyltetraconta-2,6,10,14,18,22,26,30,34,38-decaen-1-yl diphosphate => PPi + H+ + Bactoprenyl diphosphate  (cytosol)

66. N-Acetyl-D-glucosamine(anhydrous)N-Acetylmuramyl-tripeptide amidase (rxn29987_c)
   H2O + N-Acetyl-D-glucosamine(anhydrous)N-Acetylmuramyl-tripeptide <=> L-alanine-D-glutamate-meso-2,6-diaminoheptanedioate + N-Acetyl-D-glucosamine(anhydrous)N-Acetylmuramic acid  (cytosol)

67. N-Acetyl-D-glucosamine(anhydrous)N-Acetylmuramyl beta -1,4-N-acetylglucosaminidase (rxn08080_c)
   H2O + N-Acetyl-D-glucosamine(anhydrous)N-Acetylmuramic acid <=> 1,6-anhydrous-N-Acetylmuramate + N-Acetyl-D-glucosamine  (cytosol)

68. [protein]-3-O-(N-acetyl-D-glucosaminyl)-L-serine N-acetylglucosaminyl hydrolase (rxn16515_c), EC 3.2.1.169
   [Protein]-3-O-(N-acetyl-D-glucosaminyl)-L-serine + H2O <=> [Protein]-L-serine + N-Acetyl-D-glucosamine  (cytosol)

69. UDP-N-acetyl-D-glucosamine:protein-O-beta-N-acetyl-D-glucosaminyl transferase (rxn16520_c), EC 2.4.1.255
   [Protein]-L-serine + UDP-N-acetylglucosamine <=> [Protein]-3-O-(N-acetyl-D-glucosaminyl)-L-serine + UDP  (cytosol)

70. 1,6-anhydrous-N-Acetylmuramate kinase (rxn08136_c)
   1,6-anhydrous-N-Acetylmuramate + H2O + ATP <=> MurNAc 6-phosphate + ADP + H+  (cytosol)

71. protoporphyrinogen oxidase anaerobic (rxn13893_c)
   ProtoporphyrinogenIX <=> 6 H+ + Protoporphyrin  (cytosol)

72. fatty-acid--CoA ligase (n-C24:0), peroxisomal (rxn09446_c)
   tetracosanoate + ATP + CoA => Lignoceroyl-CoA + PPi + AMP + H+  (cytosol)

73. Ferrocytochrome C Oxygen Oxidoreductase (rxn31385_c)
   4 Cytochrome c2+ + 3 O2 + 12 H+ <=> 4 Cytochrome c3+ + 6 H2O  (cytosol)

74. Methenyltetrahydrofolate cyclohydrolase (rxn34053_c), EC 3.5.4.9
   H2O + 5-Methyltetrahydrofolate => 4 H+ + 10-Formyltetrahydrofolate  (cytosol)

75. aldehyde dehydrogenase (aminoacetaldehyde, NAD) (rxn05735_c)
   Aminoacetaldehyde + H2O + NAD <=> NADH + Glycine + 2 H+  (cytosol)

76. 5,6,7,8-Tetrahydrofolate:NADP+ oxidoreductase (rxn00687_c), EC 1.5.1.3
   NADP + Tetrahydrofolate => Folate + NADPH + 3 H+  (cytosol)

77. Teichoic acid biosynthesis (teichoicacid_rxn)
   N-Acetyl-beta-D-mannosaminyl-1,4-N-acetyl-D- glucosaminyldiphosphoundecaprenol + CDPglycerol => CMP + Teichoic acid  (cytosol)

78. Gram positive cell wall biosynthesis (GmPos_cellwall)
   0.05 Teichoic acid + 1.5 generic peptidoglycan (mass) => Cell Wall polymer  (cytosol)

79. Hydrogen-sulfide:ferredoxin oxidoreductase (rxn11987_c), EC 1.8.7.1
   3 H2O + Selenide + 6 Oxidizedferredoxin <=> 7 H+ + Selenite + 6 Reducedferredoxin  (cytosol)

80. Hydrogen selenide:NADP+ oxidoreductase (rxn06418_c), EC 1.8.1.2
   3 H2O + 3 NADPH + Selenide <=> 3 NADP + 10 H+ + Selenite  (cytosol)

81. Malonyl Coa 4 Coumaroyl Coa Malonyltransferase Cyclizing (rxn31420_c)
   38 H+ + 31 Malonyl-CoA + 27 4-Coumaroyl-CoA <=> 21 Isosalipurpol + 58 CoA + 21 CO2  (cytosol)

82. myristoyl-UDP-glucosyltransferase (monoglucosyl) (rxn10281_c)
   1,2-Diacyl-sn-glycerol ditetradecanoyl + UDP-glucose <=> UDP + Monoglucosyl-1,2 dimyristoylglycerol  (cytosol)

83. myristoyl-UDP-glucosyltransferase (diglucosyl) (rxn10272_c)
   Monoglucosyl-1,2 dimyristoylglycerol + UDP-glucose <=> Diglucosyl-1,2 dimyristoylglycerol + UDP  (cytosol)

84. diacylglycerol kinase (n-C16:0) (rxn34879_c), EC 2.7.1.107
   ATP + 1,2-Diacyl-sn-glycerol dihexadecanoyl <=> ADP + 1,2-dihexadecanoyl-sn-glycerol 3-phosphate  (cytosol)

85. Myristicoyl-CoA desaturase (n-C14:0CoA -> n-C14:1CoA) (rxn09460_c)
   NADPH + O2 + 2 H+ + Myristoyl-CoA <=> 2 H2O + NADP + Tetradecenoyl-CoA  (cytosol)

86. Lipopolysaccharide synthesis (Ecoli) (rxn10088_c)
   2 CDPethanolamine + kdo2-lipid a + 2 UDP-glucose + 4 H+ + 3 CMP-KDO + 3 ADP-L-glycero-D-manno-heptose <=> lipopolysaccharide (Ecoli) + 3 ADP + 2 UDP + 3 CMP + 2 CDP  (cytosol)

87. Gram negative cell wall biosynthesis (GmNeg_cellwall)
   0.05 generic peptidoglycan (mass) + 2 lipopolysaccharide (Ecoli) => Cell Wall polymer  (cytosol)

88. Vanillin: NAD oxidoreductase (34dhbald) (rxn12681_c), EC 1.2.1.67
   H2O + NAD + Protocatechualdehyde <=> Protocatechuate + NADH + 2 H+  (cytosol)

89. R08125 (rxn15721_c), EC 3.5.-.-
   Fructoselysine 6-phosphate + H2O <=> L-Lysine + 6-O-phosphonato-alpha-D-glucopyranose  (cytosol)

90. Glucose 6-Phosphate Dehydrogenase (G6P-A) (rxn35355_c), EC 1.1.1.49
   NADP + 6-O-phosphonato-alpha-D-glucopyranose <=> NADPH + H+ + 6-phospho-D-glucono-1-5-lactone  (cytosol)
   Genes: gva:HMPREF0424_0185

91. Peptidoglycan synthesis (peptidoglycan_rxn)
   Undecaprenyl-diphospho-N-acetylmuramoyl-(N-acetylglucosamine)-L-alanyl-gamma-D-glutamyl-L-lysyl-D-alanyl-D-alanine + Undecaprenyl-diphospho-N-acetylmuramoyl--N-acetylglucosamine-L-ala-D-glu-meso-2-6-diaminopimeloyl-D-ala-D-ala + 4 ATP + H2O => generic peptidoglycan (mass) + Bactoprenyl diphosphate + 0.5 D-Alanine + 4 ADP + 4 Phosphate  (cytosol)

92. Nicotinate Nucleotide Pyrophosphate Phosphoribosyltransferase Carboxylating (rxn31437_c)
   3 Quinolinate + H+ + 5 PRPP => 6 PPi + 13 CO + 3 Nicotinate ribonucleotide  (cytosol)

93. rxn44864_c
   L-Tyrosine <=> Phenol + Dehydroalanine  (cytosol)

94. aminopeptidase (pro-gly) (rxn08133_c), EC 3.4.11.2
   L-Prolinylglycine + H2O => Glycine + 2 H+ + L-Proline  (cytosol)

95. NTPase (rxn38902_c), EC 3.6.1.15
   H2O + dGTP <=> ADP + Phosphate + H+  (cytosol)

96. NAD kinase (GTP) (rxn10056_c), EC 2.7.1.23
   NAD + GTP <=> NADP + GDP + H+  (cytosol)

97. Pyridoxal 5'-Phosphate Synthase (Glutamine Hydrolyzing) (rxn23024_c), EC 4.3.3.6
   NH3 + ribose-5-phosphate + Glyceraldehyde3-phosphate => 4 H2O + Phosphate + Pyridoxal phosphate + H+  (cytosol)

98. Aldehyde Dehydrogenase [Nad(P)+] (rxn36496_c), EC 1.2.1.5
   NADPH + octanoate => H2O + NADP + 6 H+ + alpha-Tolualdehyde  (cytosol)

99. RNA transcription (rna_rxn)
   0.5 CTP + 0.5 UTP + 2 ATP + 0.5 GTP + H2O => RNA transcription + 2 ADP + 2 Phosphate + PPi  (cytosol)

100. Phosphoenolpyruvate:protein-L-histidine N-pros-phosphotransferase (rxn06200_c), EC 2.7.3.9
   Protein histidine + Phosphoenolpyruvate <=> Protein N-pros-phosphohistidine + Pyruvate  (cytosol)

101. UDP-sugar hydrolase (rxn30070_c)
   H2O + UDP-2,3-bis(3-hydroxytetradecanoyl)glucosamine <=> H+ + UMP + 2,3-Bis(3-hydroxytetradecanoyl)-beta-D-glucosaminyl 1-phosphate  (cytosol)

102. Lipid A disaccaride synthase (rxn30036_c), EC 2.4.1.182
   2,3-Bis(3-hydroxytetradecanoyl)-beta-D-glucosaminyl 1-phosphate + UDP-2,3-bis(3-hydroxytetradecanoyl)glucosamine <=> Lipid A disaccharide + UDP + H+  (cytosol)

103. rxn41598_c, EC 1.18.6.2
   40 H2O + 40 ATP + N2 + 12 Reduced-ferredoxins <=> 40 ADP + 40 Phosphate + 2 NH3 + 26 H+ + 3 H2 + 12 Oxidized-ferredoxins  (cytosol)

104. nitrogenase (rxn10580_c)
   N2 + 8 ferredoxin (reduced) 2[4Fe-4S] + 32 H2O + 32 ATP <=> H2 + 8 ferredoxin (oxidized) 2[4Fe-4S] + 32 ADP + 32 Phosphate + 2 NH3 + 22 H+  (cytosol)

105. indolepyruvate ferredoxin oxidoreductase (phenylpyvurate) (rxn10562_c)
   CoA + Phenylpyruvate + 2 ferredoxin (oxidized) 2[4Fe-4S] <=> CO2 + H+ + Phenylacetyl-CoA + 2 ferredoxin (reduced) 2[4Fe-4S]  (cytosol)

106. rxn44440_c, EC 1.14.14.39
   2 O2 + L-Isoleucine + 2 Red-NADPH-Hemoprotein-Reductases <=> 3 H2O + CO2 + 2 H+ + 2 Flavin + (1E,2S)-2-methylbutanal oxime  (cytosol)

107. rxn47207_c
   (1E,2S)-2-methylbutanal oxime + O2 + Red-NADPH-Hemoprotein-Reductases <=> (2S)-2-hydroxy-2-methylbutanenitrile + 2 H2O + H+ + Flavin  (cytosol)

108. acyl carrier protein synthase, mitochondrial (rxn09532_c)
   H2O + CoA => Adenosine 3-5-bisphosphate + 2 H+ + Phosphopantetheine  (cytosol)

109. 3'(2'),5'-BISPHOSPHATE-NUCLEOTIDASE-RXN (rxn32810_c), EC 3.1.3.7
   H2O + Adenosine 3-5-bisphosphate => Phosphate + AMP  (cytosol)
   Genes: dal:Dalk_2742

110. pantetheine-4'-phosphate phosphohydrolase (rxn40478_c)
   H2O + Phosphopantetheine => Phosphate + Pantetheine  (cytosol)